Alanine, aspartate and glutamate metabolism - Conchiformibius steedae
KEGG pathway cste00250
Organism: Conchiformibius steedae (Prokaryotes > Bacteria > Betaproteobacteria > Conchiformibius)
Derived from the reference map by orthology, which does not show that the pathway is active here.
Only part of this genome's gene assignments is listed here.
Class: Metabolism > Amino acid metabolism

[Reactions]
- Succinate semialdehyde => Succinate. Succinate semialdehyde + NAD+ + H2O <=> Succinate + NADH + H+ (R00713, EC 1.2.1.16). Catalysed by succinate-semialdehyde dehydrogenase / glutarate-semialdehyde dehydrogenase: H3L98_02420.
- Succinate semialdehyde => Succinate. Succinate semialdehyde + NADP+ + H2O <=> Succinate + NADPH + H+ (R00714, EC 1.2.1.16, 1.2.1.79). Catalysed by succinate-semialdehyde dehydrogenase / glutarate-semialdehyde dehydrogenase: H3L98_02420.
- L-Glutamate <=> Ammonia + 2-Oxoglutarate. L-Glutamate + NADP+ + H2O <=> 2-Oxoglutarate + Ammonia + NADPH + H+ (R00248, EC 1.4.1.4). Catalysed by glutamate dehydrogenase (NADP+): gdhA (H3L98_05255).
- L-Glutamate => L-Glutamine. ATP + L-Glutamate + Ammonia <=> ADP + Orthophosphate + L-Glutamine (R00253, EC 6.3.1.2). Catalysed by glutamine synthetase: glnA (H3L98_04210).
- L-Glutamine => Ammonia + L-Glutamate. L-Glutamine + H2O <=> L-Glutamate + Ammonia (R00256, EC 6.3.5.5). Catalysed by carbamoyl-phosphate synthase large subunit: carB (H3L98_08370); carbamoyl-phosphate synthase small subunit: carA (H3L98_08395).
- L-Glutamine => Carbamoyl phosphate. 2 ATP + L-Glutamine + HCO3- + H2O <=> 2 ADP + Orthophosphate + L-Glutamate + Carbamoyl phosphate (R00575, EC 6.3.5.5). Catalysed by carbamoyl-phosphate synthase large subunit: carB; carbamoyl-phosphate synthase small subunit: carA.
- L-Glutamine => D-Glucosamine 6-phosphate. L-Glutamine + D-Fructose 6-phosphate <=> L-Glutamate + D-Glucosamine 6-phosphate (R00768, EC 2.6.1.16). Catalysed by glutamine---fructose-6-phosphate transaminase (isomerizing): glmS (H3L98_02045).
- L-Glutamine => 5-Phosphoribosylamine. 5-Phosphoribosylamine + Diphosphate + L-Glutamate <=> L-Glutamine + 5-Phospho-alpha-D-ribose 1-diphosphate + H2O (R01072, EC 2.4.2.14). Catalysed by amidophosphoribosyltransferase: purF (H3L98_07760).
- (S)-1-Pyrroline-5-carboxylate <=> L-Glutamate. (S)-1-Pyrroline-5-carboxylate + NAD+ + 2 H2O <=> L-Glutamate + NADH + H+ (R00707, EC 1.2.1.88). Catalysed by RHH-type transcriptional regulator, proline utilization regulon repressor / proline dehydrogenase / delta 1-pyrroline-5-carboxylate dehydrogenase: putA (H3L98_08360), putA (H3L98_09555).
- (S)-1-Pyrroline-5-carboxylate <=> L-Glutamate. (S)-1-Pyrroline-5-carboxylate + NADP+ + 2 H2O <=> L-Glutamate + NADPH + H+ (R00708, EC 1.2.1.88). Catalysed by RHH-type transcriptional regulator, proline utilization regulon repressor / proline dehydrogenase / delta 1-pyrroline-5-carboxylate dehydrogenase: putA.
- L-Aspartate <=> Oxaloacetate. L-Aspartate + 2-Oxoglutarate <=> Oxaloacetate + L-Glutamate (R00355, EC 2.6.1.1). Catalysed by aspartate aminotransferase: H3L98_08230.
- L-Asparagine => L-Aspartate. L-Asparagine + H2O <=> L-Aspartate + Ammonia (R00485, EC 3.5.1.1). Catalysed by L-asparaginase: H3L98_08080.
- L-Aspartate => N6-(1,2-Dicarboxyethyl)-AMP. GTP + IMP + L-Aspartate <=> GDP + Orthophosphate + N6-(1,2-Dicarboxyethyl)-AMP (R01135, EC 6.3.4.4). Catalysed by adenylosuccinate synthase: H3L98_10050.
- N6-(1,2-Dicarboxyethyl)-AMP => Fumarate. N6-(1,2-Dicarboxyethyl)-AMP <=> Fumarate + AMP (R01083, EC 4.3.2.2). Catalysed by adenylosuccinate lyase: purB (H3L98_07855).
- L-Aspartate => N-Carbamoyl-L-aspartate. Carbamoyl phosphate + L-Aspartate <=> Orthophosphate + N-Carbamoyl-L-aspartate (R01397, EC 2.1.3.2). Catalysed by aspartate carbamoyltransferase catalytic subunit: pyrB (H3L98_09260).
- L-Aspartate => N-(L-Arginino)succinate. ATP + L-Citrulline + L-Aspartate <=> AMP + Diphosphate + N-(L-Arginino)succinate (R01954, EC 6.3.4.5). Catalysed by argininosuccinate synthase: argG (H3L98_07265).
- N-(L-Arginino)succinate => Fumarate. N-(L-Arginino)succinate <=> Fumarate + L-Arginine (R01086, EC 4.3.2.1). Catalysed by argininosuccinate lyase: argH (H3L98_09275).
